NAD(+) biosynthesis in Pseudooceanicola spongiae

Class: Cofactor biosynthesis. Proteins placed by automatic annotation (unreviewed entries).

Sub-pathway: iminoaspartate from L-aspartate (dehydrogenase route)
Step 1 of 1: aspartate dehydrogenase (EC 1.4.1.21). Genes: nadX (F3W81_11180, A0A7L9WP87)
  L-aspartate + NADP(+) + H2O = oxaloacetate + NH4(+) + NADPH + H(+) [RHEA:11784]
  L-aspartate + NAD(+) + H2O = oxaloacetate + NH4(+) + NADH + H(+) [RHEA:11788]

Sub-pathway: nicotinate D-ribonucleotide from nicotinate
Step 1 of 1: nicotinate phosphoribosyltransferase (EC 6.3.4.21). Genes: pncB (F3W81_14180, A0A7L9WNP8)
  5-phospho-alpha-D-ribose 1-diphosphate + nicotinate + ATP + H2O = nicotinate beta-D-ribonucleotide + ADP + phosphate + diphosphate [RHEA:36163]

Sub-pathway: deamido-NAD(+) from nicotinate D-ribonucleotide
Step 1 of 1: nicotinate-nucleotide adenylyltransferase (EC 2.7.7.18). Genes: nadD (F3W81_12155, A0A7L9WNP0)
  nicotinate beta-D-ribonucleotide + ATP + H(+) = deamido-NAD(+) + diphosphate [RHEA:22860]

Sub-pathway: NAD(+) from deamido-NAD(+) (L-Gln route)
Step 1 of 1: NAD(+) synthase (glutamine-hydrolyzing) (EC 6.3.5.1). Genes: nadE (F3W81_18170, A0A7L9WRV2)
  deamido-NAD(+) + L-glutamine + ATP + H2O = L-glutamate + AMP + diphosphate + NAD(+) + H(+) [RHEA:24384]
